Methane metabolism - Borreliella carolinensis
KEGG pathway bcaz00680
Organism: Borreliella carolinensis (Prokaryotes > Bacteria > Spirochaetota > Borreliella)
Projected from a reference pathway through KEGG orthologs, so not all of it need apply to this organism.
Class: Metabolism > Energy metabolism

Methane is metabolized principally by methanotrophs and methanogens in the global carbon cycle. Methanotrophs consume methane as the only source of carbon, while methanogens produce methane as a metabolic byproduct. Methylotrophs, which are microorganisms that can obtain energy for growth by oxidizing one-carbon compounds, such as methanol and methane, are situated between methanotrophs and methanogens. Methanogens can obtain energy for growth by converting a limited number of substrates to methane under anaerobic conditions. Three types of methanogenic pathways are known: CO2 to methane, methanol to methane, and acetate to methane. Methanogens use 2-mercaptoethanesulfonate (CoM; coenzyme M) as the terminal methyl carrier in methanogenesis and have four enzymes for CoM biosynthesis. Coenzyme B-Coenzyme M heterodisulfide reductase (Hdr), requiring for the final reaction steps of methanogenic pathway, is divided into two types: cytoplasmic HdrABC in most methanogens and membrane-bound HdrED in Methanosarcina species. In methanotrophs and methyltrophs methane is oxidized to form formaldehyde, which is at the diverging point for further oxidation to CO2 for energy source and assimilation for biosynthesis. There are three pathways that convert formaldehyde to C2 or C3 compounds: serine pathway, ribulose monophosphate pathway, and xylulose monophosphate pathway. The first two pathways are found in prokaryotes and the third is found in yeast. As a special case of methylotrophs, various amines can be used as carbon sources in trimethylamine metabolism.

Formaldehyde assimilation, ribulose monophosphate pathway (module M00345, partly present)
Step 1: D-Ribulose 5-phosphate + Formaldehyde => D-arabino-Hex-3-ulose 6-phosphate. Reaction R05338. No gene is listed for this step.
Step 2: D-arabino-Hex-3-ulose 6-phosphate => D-Fructose 6-phosphate. Reaction R05339. No gene is listed for this step.
Step 3: D-Fructose 6-phosphate => D-Fructose 1,6-bisphosphate. ATP + D-Fructose 6-phosphate <=> ADP + D-Fructose 1,6-bisphosphate (R00756, EC 2.7.1.11). Catalysed by 6-phosphofructokinase 1: QIA18_03965.
Step 4: D-Fructose 1,6-bisphosphate <=> D-Glyceraldehyde 3-phosphate. D-Fructose 1,6-bisphosphate <=> Glycerone phosphate + D-Glyceraldehyde 3-phosphate (R01068, EC 4.1.2.13). Catalysed by fructose-bisphosphate aldolase, class II: fbaA (QIA18_02515).

Further reactions
Glycine => L-Serine. 5,10-Methylenetetrahydrofolate + Glycine + H2O <=> Tetrahydrofolate + L-Serine (R00945, EC 2.1.2.1). Catalysed by glycine hydroxymethyltransferase: glyA (QIA18_03295).
2-Phospho-D-glycerate <=> Phosphoenolpyruvate. 2-Phospho-D-glycerate <=> Phosphoenolpyruvate + H2O (R00658, EC 4.2.1.11). Catalysed by enolase 1/2/3: eno (QIA18_01965).
Acetate <=> Acetyl phosphate. ATP + Acetate <=> ADP + Acetyl phosphate (R00315, EC 2.7.2.1). Catalysed by acetate kinase: QIA18_03425.
Acetyl phosphate <=> Acetyl-CoA. Acetyl-CoA + Orthophosphate <=> CoA + Acetyl phosphate (R00230, EC 2.3.1.8). Catalysed by phosphate acetyltransferase: pta (QIA18_03235).
L-Serine => 5,10-Methylenetetrahydromethanopterin. L-Serine + 5,6,7,8-Tetrahydromethanopterin <=> 5,10-Methylenetetrahydromethanopterin + Glycine + H2O (R09099, EC 2.1.2.1). Catalysed by glycine hydroxymethyltransferase: glyA.
2-Phospho-D-glycerate <=> 3-Phospho-D-glycerate (R01518, EC 5.4.2.11). Catalysed by 2,3-bisphosphoglycerate-dependent phosphoglycerate mutase: gpmA (QIA18_03615).
